Organism: Aspergillus phoenicis ATCC 13157. Proteins placed by automatic annotation (unreviewed entries).

Sub-pathway: (S)-dihydroorotate from bicarbonate
Step 2 of 3: aspartate carbamoyltransferase (EC 2.1.3.2); carbamoyl-phosphate synthase (glutamine-hydrolyzing) (EC 6.3.5.5); carbamoyl-phosphate synthase (ammonia) (EC 6.3.4.16); glutaminase (EC 3.5.1.2). Genes: M752DRAFT_261076 (A0A370PZV9)
  carbamoyl phosphate + L-aspartate = N-carbamoyl-L-aspartate + phosphate + H(+) [RHEA:20013]
  hydrogencarbonate + L-glutamine + 2 ATP + H2O = carbamoyl phosphate + L-glutamate + 2 ADP + phosphate + 2 H(+) [RHEA:18633]
  hydrogencarbonate + NH4(+) + 2 ATP = carbamoyl phosphate + 2 ADP + phosphate + 2 H(+) [RHEA:18029]
  L-glutamine + H2O = L-glutamate + NH4(+) [RHEA:15889]

Sub-pathway: orotate from (S)-dihydroorotate (quinone route)
Step 1 of 1: dihydroorotate dehydrogenase (quinone) (EC 1.3.5.2). Genes: M752DRAFT_327291 (A0A370PIC2)
  (S)-dihydroorotate + a quinone = orotate + a quinol [RHEA:30187]

Sub-pathway: UMP from orotate
Step 1 of 2: orotate phosphoribosyltransferase (EC 2.4.2.10). Genes: M752DRAFT_244863 (A0A370PXB0)
  orotidine 5'-phosphate + diphosphate = orotate + 5-phospho-alpha-D-ribose 1-diphosphate [RHEA:10380]
Step 2 of 2: orotidine-5'-phosphate decarboxylase (EC 4.1.1.23). Genes: M752DRAFT_118300 (A0A370PT22)
  orotidine 5'-phosphate + H(+) = UMP + CO2 [RHEA:11596]

Not placed at a step:
Other members. Genes: M752DRAFT_275655 (A0A370PMP3)

Pathway: UMP biosynthesis via de novo pathway (pyrimidine metabolism) in Aspergillus phoenicis ATCC 13157.
